L-threonine biosynthesis in Photobacterium marinum

Class: Amino-acid biosynthesis. Proteins placed by automatic annotation (unreviewed entries).

Sub-pathway: L-threonine from L-aspartate
Step 1 of 5: aspartate kinase (EC 2.7.2.4). Genes: C942_04739 (L8JBV2), C942_01175 (L8JD97)
  L-aspartate + ATP = 4-phospho-L-aspartate + ADP [RHEA:23776]
Step 1 of 5: aspartate kinase (EC 2.7.2.4); homoserine dehydrogenase (EC 1.1.1.3). Genes: C942_03739 (L8J3W4), C942_03033 (L8J8S1)
  L-aspartate + ATP = 4-phospho-L-aspartate + ADP [RHEA:23776]
  L-homoserine + NAD(+) = L-aspartate 4-semialdehyde + NADH + H(+) [RHEA:15757]
  L-homoserine + NADP(+) = L-aspartate 4-semialdehyde + NADPH + H(+) [RHEA:15761]
Step 2 of 5: aspartate-semialdehyde dehydrogenase (EC 1.2.1.11). Genes: asd (C942_03424, L8J4J8), asd (C942_03333, L8J7X4)
  L-aspartate 4-semialdehyde + phosphate + NADP(+) = 4-phospho-L-aspartate + NADPH + H(+) [RHEA:24284]
Step 4 of 5: homoserine kinase (EC 2.7.1.39). Genes: thrB (C942_03738, L8J3K6)
  L-homoserine + ATP = O-phospho-L-homoserine + ADP + H(+) [RHEA:13985]
Step 5 of 5: threonine synthase (EC 4.2.3.1). Genes: C942_03737 (L8J771)
  O-phospho-L-homoserine + H2O = L-threonine + phosphate [RHEA:10840]
